Phosphonate and phosphinate metabolism - Glutamicibacter protophormiae
KEGG pathway gpr00440
Organism: Glutamicibacter protophormiae (Prokaryotes > Bacteria > Actinomycetota > Glutamicibacter)
Genes are placed on KEGG's reference pathway by orthology. The organism may not use every step.
Only part of this genome's gene assignments is listed here.
Class: Metabolism > Metabolism of other amino acids

Natural products containing carbon-phosphorous bonds, so-called C-P compounds, are derivatives of phosphonate and phosphinate with substitution of alkyl group for hydrogen of phosphorus-hydrogen bonds. C-P compounds have been found in many organisms, but only protists and bacteria, mostly Actinobacteria, have biosynthetic capacity. A common reaction in the biosynthetic pathway is C-P bond forming reaction from phosphoenolpyruvate (PEP) to phosphonopyruvate (PnPy) catalyzed by PEP phosphomutase. 2-Aminoethylphosphonate (AEP) is the most abundant C-P compound in the natural world. AEP derivatives include phosphonoprotein, phosphonoglycan, and phosphonolipid. Other known C-P compounds are bioactive substances used in medicine (antibiotics) and agriculture (herbicide) such as fosfomycin, FR-33289, rhizocticin, and bialaphos.

## Reactions
- N-Monomethyl-2-aminoethylphosphonate => Phosphonoacetaldehyde. N-Monomethyl-2-aminoethylphosphonate + Oxygen + H2O <=> Phosphonoacetaldehyde + Methylamine + Hydrogen peroxide (R13384, EC 1.5.3.27). Catalysed by 2-(methylaminoethyl)phosphonate oxidase: JQN66_14055.
- 2-Aminoethylphosphonate => Phosphonoacetaldehyde. 2-Aminoethylphosphonate + Oxygen + H2O <=> Phosphonoacetaldehyde + Ammonia + Hydrogen peroxide (R13389, EC 1.5.3.27). Catalysed by 2-(methylaminoethyl)phosphonate oxidase: JQN66_14055.
